Organism: Setaria italica
Source: MapMan bin assignment (PLAZA 5.0)

Genes assigned to this bin (5):
Seita.7G093300, Seita.5G333000, Seita.2G218500, Seita.3G293100, Seita.5G333200

MapMan bin: Solute transport > channels > copper cation channel (COPT)
Identifier: 24.3.12
Parent bin: Solute transport > channels
